One subsystem of EMBL GEMs Arenitalea lutea P7 3 5, a genome-scale metabolic model of Arenitalea lutea P7 3 5: 12 reactions and 9 genes.
The model file names no subsystems; reactions are grouped by the subsystem or pathway that their identifiers have in BiGG, VMH, KEGG or MetaCyc, so a group may be only a fragment of its pathway.

1. Glycolaldehyde dehydrogenase, EC 1.2.1.21
   Glycolaldehyde + H2O + NAD+ => Glycolate + 2 H+ + NADH  (cytosol)
   Genes: WP_019386999.1 or WP_019387551.1

2. 2-amino-4-hydroxy-6-hydroxymethyldihydropteridine diphosphokinase
   ATP + 2 Amino 4 hydroxy 6 hydroxymethyl 7 8 dihydropteridine => AMP + H+ + 2 Amino 4 hydroxy 6 hydroxymethyl 7 8 dihydropteridine diphosphate  (cytosol)

3. Dihydropteroate synthase, EC 2.5.1.15
   4-Aminobenzoate + 2 Amino 4 hydroxy 6 hydroxymethyl 7 8 dihydropteridine diphosphate => Dihydropteroate + Diphosphate  (cytosol)
   Genes: WP_019388782.1

4. Methylenetetrahydrofolate dehydrogenase (NADP), EC 1.5.1.5
   5,10-Methylenetetrahydrofolate + NADP+ <=> 5,10-Methenyltetrahydrofolate + NADPH  (cytosol)
   Genes: WP_019386308.1

5. Methenyltetrahydrofolate cyclohydrolase, EC 3.5.4.9
   H2O + 5,10-Methenyltetrahydrofolate <=> 10-Formyltetrahydrofolate + H+  (cytosol)
   Genes: WP_019386308.1 or WP_019387313.1

6. Formyltetrahydrofolate deformylase, EC 3.5.1.10
   10-Formyltetrahydrofolate + H2O => Formate + H+ + 5,6,7,8-Tetrahydrofolate  (cytosol)
   Genes: WP_019388092.1

7. Formate-tetrahydrofolate ligase, EC 6.3.4.3
   ATP + Formate + 5,6,7,8-Tetrahydrofolate => 10-Formyltetrahydrofolate + ADP + Phosphate  (cytosol)
   Genes: WP_019386308.1 or WP_019387313.1

8. Tetrahydrofolate aminomethyltransferase, EC 2.1.2.10
   H2O + 5,10-Methenyltetrahydrofolate => 5-Formyltetrahydrofolate + H+  (cytosol)
   Genes: WP_019386457.1

9. Aminomethyltransferase, EC 2.1.2.10
   5-Formyltetrahydrofolate + H+ => H2O + 5,10-Methenyltetrahydrofolate  (cytosol)
   Genes: WP_019385940.1

10. 5 formethyltetrahydrofolate cyclo ligase, EC 6.3.3.2
   5-Formyltetrahydrofolate + ATP => ADP + 5,10-Methenyltetrahydrofolate + Phosphate  (cytosol)
   Genes: WP_019385940.1

11. Dihydrofolate reductase
   7,8-Dihydrofolate + NADP+ <=> NADPH + Folate  (cytosol)
   Genes: WP_019387695.1

12. Folate reductase, EC 1.5.1.3
   NADPH + Folate => 7,8-Dihydrofolate + NADP+  (cytosol)
   Genes: WP_019387695.1

Genes: WP_019387695.1, WP_019388782.1, WP_019385940.1, WP_019388092.1, WP_019386308.1, WP_019387313.1, WP_019386999.1, WP_019387551.1, WP_019386457.1

Subsystem: Folate Metabolism